EMBL GEMs Streptomyces silaceus ACCC40021: Lysine metabolism
Organism: Streptomyces silaceus ACCC40021
6 reactions and 7 genes.
The model file names no subsystems; reactions are grouped by the subsystem or pathway that their identifiers have in BiGG, VMH, KEGG or MetaCyc, so a group may be only a fragment of its pathway.

reaction | equation | compartment | EC | gene rule | PMID
Lysine oxygenase | L-Lysine + O2 => CO2 + H+ + H2O + 5-Aminopentanamide | cytosol | 1.13.12.2 | WP_076687146.1 | -
APENTAMAH | H2O + 5-Aminopentanamide => 5-Aminopentanoate + Ammonia | cytosol | 3.5.1.30 | WP_076687145.1 | -
5-aminopentanoate:2-oxoglutarate aminotransferase | 2-Oxoglutarate + 5-Aminopentanoate <=> L-Glutamate + 5-Oxopentanoate | cytosol | 2.6.1.48 | WP_076681668.1 | -
Glutarate-semialdehyde:NAD+ oxidoreductase | H2O + Nicotinamide adenine dinucleotide + 5-Oxopentanoate => 2 H+ + Nicotinamide adenine dinucleotide - reduced + Glutarate | cytosol | 1.2.1.20 | WP_006138897.1 or WP_076684257.1 or WP_076686873.1 | -
Glutaryl-CoA synthetase | ATP + Coenzyme A + Glutarate => ADP + Phosphate + Glutaryl-CoA | cytosol | 6.2.1.6 | - | -
Glutaryl-CoA dehydrogenase (citosol) | Flavin adenine dinucleotide oxidized + H+ + Glutaryl-CoA => Crotonoyl-CoA + CO2 + Flavin adenine dinucleotide reduced | cytosol | 1.3.99.7 | WP_076686957.1 | -

Genes: WP_076687145.1, WP_076681668.1, WP_076686957.1, WP_076687146.1, WP_006138897.1, WP_076684257.1, WP_076686873.1